# Other types of O-glycan biosynthesis - Agrilus planipennis (emerald ash borer)
KEGG pathway apln00514
Organism: Agrilus planipennis (emerald ash borer) (Eukaryotes > Animals > Insects > Coleoptera)
Genes are placed on KEGG's reference pathway by orthology. The organism may not use every step.
Class: Metabolism > Glycan biosynthesis and metabolism

O-linked glycosylation is the attachment of monosaccharides to the hydroxyl groups of amino acids, mostly serine and threonine, and is found in eukaryotes, archaea and bacteria. O-glycans exhibit diverse types of modifications where the innermost monosaccharide is N-acetylgalactosamine (map00512), mannose in mammals (map00515), and others (this map) including N-acetylglucosamine, fucose, glucose, galactose, mannose in yeast and arabinose in plants.

## Reactions
- UDP-alpha-D-galactose + Procollagen 5-hydroxy-L-lysine <=> UDP + 5-(D-Galactosyloxy)-L-lysine-procollagen (R03380, EC 2.4.1.50). Catalysed by lysyl hydroxylase/galactosyltransferase/glucosyltransferase: Plod (108733015).
- UDP-glucose + 5-(D-Galactosyloxy)-L-lysine-procollagen <=> UDP + 1,2-D-Glucosyl-5-D-(galactosyloxy)-L-lysine-procollagen (R04491, EC 2.4.1.66). Catalysed by lysyl hydroxylase/galactosyltransferase/glucosyltransferase: Plod.
- UDP-N-acetyl-D-galactosamine + [Protein]-L-serine <=> UDP + Tn antigen (R05907, EC 2.4.1.41). Catalysed by polypeptide N-acetylgalactosaminyltransferase: Pgant5 (108739550), 108736676, Pgant9 (108737479), Pgant6 (108742353), Pgant2 (108741514), 108742456, Pgant1 (108743324), Pgant35A (108733706), 108745201.
- UDP-D-galactose + Tn antigen <=> UDP + Thomsen-Friedenreich antigen (R05908, EC 2.4.1.122). Catalysed by glycoprotein-N-acetylgalactosamine 3-beta-galactosyltransferase: 108736452, 108732611.
- Dolichyl phosphate D-mannose + [Protein]-L-serine <=> Dolichyl phosphate + G13027 (R07620, EC 2.4.1.109). Catalysed by dolichyl-phosphate-mannose-protein mannosyltransferase: rt (108735579), twisted (108736394).
- UDP-D-xylose + G13051 <=> UDP + G03532 (R09290, EC 2.4.2.42). Catalysed by UDP-D-xylose:beta-D-glucoside alpha-1,3-D-xylosyltransferase: shams (108742913).
- GDP-L-fucose + [Protein]-L-serine <=> GDP + G13052 (R09295, EC 2.4.1.221). Catalysed by peptide-O-fucosyltransferase: 112903958, 108735477, 108736593.
- UDP-N-acetyl-D-glucosamine + G13052 <=> UDP + G13053 (R09296, EC 2.4.1.222). Catalysed by fringe: 108745264.
- UDP-N-acetyl-D-glucosamine + [Protein]-L-serine <=> UDP + G12573 (R09304, EC 2.4.1.255). Catalysed by protein O-GlcNAc transferase: sxc (108737385); EGF domain-specific O-GlcNAc transferase: Eogt (108736562).
- UDP-D-glucose + [Protein]-L-serine <=> UDP + G13051 (R09315, EC 2.4.1.376). Catalysed by EGF-domain serine glucosyl/xylosyltransferase: 108741150.
- UDP-D-glucose + G13052 <=> UDP + G10981 (R09316, EC 2.4.1.-). Catalysed by UDP-glucose:O-linked fucose beta-1,3-glucosyltransferase: 108741932.
- UDP-D-xylose + G03532 <=> UDP + G10913 (R12637, EC 2.4.2.62). Catalysed by xylosyl alpha-1,3-xylosyltransferase: 108735005.
